A KEGG organism pathway
Organism: Solibaculum mannosilyticum (Prokaryotes > Bacteria > Clostridia > Solibaculum)
Projected from a reference pathway through KEGG orthologs, so not all of it need apply to this organism.
Only part of this genome's gene assignments is listed here.

Reactions:
D-Fructose 6-phosphate <=> D-Mannose 6-phosphate. D-Mannose 6-phosphate <=> D-Fructose 6-phosphate (R00772, EC 5.3.1.8). Catalysed by mannose-6-phosphate isomerase: manA (C12CBH8_17890).
D-Fructose => D-Fructose 6-phosphate. ATP + D-Fructose <=> ADP + D-Fructose 6-phosphate (R00760, EC 2.7.1.4). Catalysed by fructokinase: C12CBH8_20210.
D-Fructose 6-phosphate => D-Fructose 1,6-bisphosphate. ATP + D-Fructose 6-phosphate <=> ADP + D-Fructose 1,6-bisphosphate (R00756, EC 2.7.1.11). Catalysed by 6-phosphofructokinase 1: pfkA_2 (C12CBH8_16840); ATP-dependent phosphofructokinase / diphosphate-dependent phosphofructokinase: pfkA_1 (C12CBH8_02140).
D-Fructose 1,6-bisphosphate => D-Fructose 6-phosphate. D-Fructose 1,6-bisphosphate + H2O <=> D-Fructose 6-phosphate + Orthophosphate (R00762, EC 3.1.3.11). Catalysed by fructose-1,6-bisphosphatase III: fbp (C12CBH8_17630).
D-Fructose 6-phosphate <=> D-Fructose 1,6-bisphosphate. Diphosphate + D-Fructose 6-phosphate <=> Orthophosphate + D-Fructose 1,6-bisphosphate (R00764, EC 2.7.1.90). Catalysed by ATP-dependent phosphofructokinase / diphosphate-dependent phosphofructokinase: pfkA_1.
D-Glyceraldehyde 3-phosphate <=> Glycerone phosphate (R01015, EC 5.3.1.1). Catalysed by triosephosphate isomerase (TIM): tpiA (C12CBH8_18180).
D-Fructose 1-phosphate => D-Fructose 1,6-bisphosphate. ATP + D-Fructose 1-phosphate <=> ADP + D-Fructose 1,6-bisphosphate (R13203, EC 2.7.1.56). Catalysed by 1-phosphofructokinase: fruB (C12CBH8_01520).

Name of this pathway: Fructose and mannose metabolism - Solibaculum mannosilyticum
KEGG pathway sman00051
Class: Metabolism > Carbohydrate metabolism

Modules complete in this genome:
GDP-Man biosynthesis, Fru-6P => GDP-Man (M01000)
